A KEGG organism pathway
Organism: Aerophototrophica crusticola (Prokaryotes > Bacteria > Alphaproteobacteria > Aerophototrophica)
The steps and any description are KEGG's general ones. This genome's genes are matched to them by orthology.
Only part of this genome's gene assignments is listed here.

[Genes]
* ruvC (HHL28_11350): crossover junction endodeoxyribonuclease RuvC [K01159; EC 3.1.21.10]
* polA (HHL28_16415): DNA polymerase I [K02335; EC 2.7.7.7]
* ssb (HHL28_07455): single-strand DNA-binding protein [K03111]
* ruvB (HHL28_11330): holliday junction DNA helicase RuvB [K03551; EC 5.6.2.4]
* recA (HHL28_07705): recombination protein RecA [K03553]
* recJ (HHL28_05975): single-stranded-DNA-specific exonuclease [K07462; EC 3.1.-.-]
* addA (HHL28_00020): ATP-dependent helicase/nuclease subunit A [K16898; EC 5.6.2.4, 3.1.-.-]

The pathway described above: Homologous recombination - Aerophototrophica crusticola
KEGG pathway acru03440
Class: Genetic Information Processing > Replication and repair
